One subsystem of AGORA2 Methylobacterium populi BJ001, a genome-scale metabolic model of Methylobacterium populi BJ001, version 2.01: 9 reactions and 9 genes.
Reactions are grouped by the subsystem they have in other AGORA2 strains.

1. 4-hydroxy-tetrahydrodipicolinate synthase
   L-Aspartate 4-semialdehyde + Pyruvate <-> 4-hydroxy-tetrahydrodipicolinate + Water + proton  (cytoplasm)
   Genes: 441620.7.3444.peg

2. 4-hydroxy-tetrahydrodipicolinate reductase
   4-hydroxy-tetrahydrodipicolinate + proton + Nicotinamide adenine dinucleotide - reduced <-> Water + Nicotinamide adenine dinucleotide + 2,3,4,5-Tetrahydrodipicolinate  (cytoplasm)
   Genes: 441620.7.2489.peg

3. Dihydrodipicolinate reductase (NADPH), reversible, EC 1.3.1.26
   2,3-Dihydrodipicolinate + proton + Nicotinamide adenine dinucleotide phosphate - reduced <-> Nicotinamide adenine dinucleotide phosphate + 2,3,4,5-Tetrahydrodipicolinate  (cytoplasm)

4. tetrahydrodipicolinate succinylase, EC 2.3.1.117
   Water + Succinyl-CoA + 2,3,4,5-Tetrahydrodipicolinate -> Coenzyme A + N-Succinyl-2-L-amino-6-oxoheptanedioate  (cytoplasm)
   Genes: 441620.7.1701.peg
   MetaNetX MNXR5036

5. Lysine biosynthesis AAA pathway 2/AcetylCoA to Lysine
   N2-Acetyl-L-aminoadipyl-delta-phosphate + Nicotinamide adenine dinucleotide phosphate - reduced -> N2-Acetyl-L-aminoadipate semialdehyde + Nicotinamide adenine dinucleotide phosphate + hydrogenphosphate  (cytoplasm)
   Genes: g.1485.peg.2685
   MetaNetX MNXR22677

6. Acetyl-L,L-diaminopimelate aminotransferase, EC 2.6.1.-
   2-Oxoglutarate + N6-Acetyl-LL-2,6-diaminoheptanedioate <-> N Acetyl L 2 amino 6 oxopimelate + L-glutamate  (cytoplasm)
   Genes: 441620.7.2859.peg
   MetaNetX MNXR36038

7. N-acetyl-L,L-diaminopimelate deacetylase, EC 3.5.1.47
   Water + N6-Acetyl-LL-2,6-diaminoheptanedioate <-> LL-2,6-Diaminoheptanedioate + Acetate  (cytoplasm)
   Genes: 441620.7.2888_17.peg
   MetaNetX MNXR6536

8. diaminopimelate decarboxylase, EC 4.1.1.20
   meso-2,6-Diaminoheptanedioate + proton -> Carbon dioxide + L-lysine  (cytoplasm)
   Genes: g.1485.peg.2339 or g.1485.peg.953
   MetaNetX MNXR1430

9. succinyl-diaminopimelate desuccinylase, EC 3.5.1.18
   Water + N-Succinyl-LL-2,6-diaminoheptanedioate -> LL-2,6-Diaminoheptanedioate + Succinate  (cytoplasm)
   Genes: 441620.7.1635.peg
   MetaNetX MNXR4792

Subsystem: Lysine metabolism